Cysteine and methionine metabolism in Lentilactobacillus kefiri
Subsystem of Lactobacillus kefiri strain Olga (Tjmoutinho/Lactobacillus), a genome-scale metabolic model of Lentilactobacillus kefiri. It holds 14 reactions and 12 genes.
The model file names no subsystems; reactions are grouped by the subsystem or pathway that their identifiers have in BiGG, VMH, KEGG or MetaCyc, so a group may be only a fragment of its pathway.

reaction | equation | compartment | EC | gene rule | PMID
Methylthioadenosine methylthioribohydrolase | H2O + 5-Methylthioadenosine <=> Adenine + 5-Methylthio-D-ribose | cytosol | 3.2.2.16, 3.2.2.9 | 33962_._4_._peg_._1545 and 33962_._4_._peg_._1545 | -
S-Adenosyl-L-homocysteine homocysteinylribohydrolase | H2O + S-Adenosyl-homocysteine <=> Adenine + S-Ribosylhomocysteine | cytosol | 3.2.2.9 | 33962_._4_._peg_._1545 and 33962_._4_._peg_._1545 | -
Acetyl-CoA:L-homoserine O-acetyltransferase | Acetyl-CoA + L-Homoserine => CoA + O-Acetyl-L-homoserine | cytosol | 2.3.1.31 | 33962_._4_._peg_._874 | -
O-acetyl-L-homoserine acetate-lyase (L-homocysteine forming) | H2S2O3 + O-Acetyl-L-homoserine + trdrd => Acetate + H+ + Sulfite + Homocysteine + trdox | cytosol | - | 33962_._4_._peg_._876 | -
O-Acetyl-L-homoserine succinate-lyase (adding cysteine) | L-Cysteine + O-Acetyl-L-homoserine <=> Acetate + H+ + Cystathionine | cytosol | 2.5.1.48 | 33962_._4_._peg_._1619 | -
3-sulfolactate bisulfite-lyase | 3-Sulfolactate <=> Pyruvate + Sulfite | cytosol | 4.4.1.24 | 33962_._4_._peg_._1744 | -
5-Methyltetrahydropteroyltri-L-glutamate:L-homocysteine S-methyltransferase | Homocysteine + 5-Methyltetrahydropteroyltri-L-glutamate <=> L-Methionine + Tetrahydropteroyltri-L-glutamate | cytosol | 2.1.1.14 | 33962_._4_._peg_._2257 | -
ATP:L-methionine S-adenosyltransferase | H2O + ATP + L-Methionine => Phosphate + PPi + S-Adenosyl-L-methionine + H+ | cytosol | 2.5.1.6 | 33962_._4_._peg_._368 | -
2-keto-4-methylthiobutyrate transamination | L-Glutamate + 4-methylthio 2-oxobutyrate <=> 2-Oxoglutarate + L-Methionine | cytosol | 2.6.1.5, 2.6.1.57 | 33962_._4_._peg_._2121 | -
O-acetyl-L-homoserine:hydrogen sulfide S-(3-amino-3-carboxypropyl)transferase | H2S + O-Acetyl-L-homoserine => Acetate + Homocysteine | cytosol | 2.5.1.49, 4.2.99.10 | 33962_._4_._peg_._876 | -
3-Mercaptolactate:NAD+ oxidoreductase | NAD + 3-Mercaptolactate <=> NADH + H+ + Mercaptopyruvate | cytosol | 1.1.1.27 | 33962_._4_._peg_._1382 or 33962_._4_._peg_._1384 or 33962_._4_._peg_._150 | -
Succinyl-CoA:L-homoserine O-succinyltransferase | Succinyl-CoA + L-Homoserine => CoA + O-Succinyl-L-homoserine | cytosol | 2.3.1.46 | 33962_._4_._peg_._877 | -
O4-succinyl-L-homoserine:hydrogen sulfide S-(3-amino-3-carboxypropyl)transferase | H2S + O-Succinyl-L-homoserine => Succinate + Homocysteine | cytosol | 2.5.1.-, 2.5.1.48 | 33962_._4_._peg_._876 | -
O-Succinyl-L-homoserine succinate-lyase (deaminating; 2-oxobutanoate-forming) | H2O + O-Succinyl-L-homoserine => NH3 + Succinate + H+ + 2-Oxobutyrate | cytosol | 2.5.1.48, 4.3.1.- | 33962_._4_._peg_._1619 | -

Genes: 33962_._4_._peg_._1545, 33962_._4_._peg_._876, 33962_._4_._peg_._2257, 33962_._4_._peg_._368, 33962_._4_._peg_._1619, 33962_._4_._peg_._874, 33962_._4_._peg_._1382, 33962_._4_._peg_._1384, 33962_._4_._peg_._150, 33962_._4_._peg_._1744, 33962_._4_._peg_._2121, 33962_._4_._peg_._877